A KEGG organism pathway
Organism: Pseudanabaena galeata (Prokaryotes > Bacteria > Cyanobacteriota > Pseudanabaena)
Derived from the reference map by orthology, which does not show that the pathway is active here.
Only part of this genome's gene assignments is listed here.

Reactions
* Acetyl phosphate <=> Acetate. ATP + Acetate <=> ADP + Acetyl phosphate (R00315, EC 2.7.2.1). Catalysed by acetate kinase: OA858_18880.
* L-Alanine <=> Pyruvate. L-Alanine + NAD+ + H2O <=> Pyruvate + Ammonia + NADH + H+ (R00396, EC 1.4.1.1). Catalysed by alanine dehydrogenase: ald (OA858_20985).

Name of this pathway: Taurine and hypotaurine metabolism - Pseudanabaena galeata
KEGG pathway pgx00430
Class: Metabolism > Metabolism of other amino acids
